Pathway: Galactose metabolism - Melampsora larici-populina
KEGG pathway mlr00052
Organism: Melampsora larici-populina (Eukaryotes > Fungi > Basidiomycetes > Pucciniomycetes)
Derived from the reference map by orthology, which does not show that the pathway is active here.
Class: Metabolism > Carbohydrate metabolism

[Galactose degradation, Leloir pathway, galactose => alpha-D-glucose-1P (module M00632, complete in this genome)]
1. D-Galactose <=> alpha-D-Galactose (R10619, EC 5.1.3.3). Catalysed by aldose 1-epimerase: MELLADRAFT_38932, MELLADRAFT_87621.
2. alpha-D-Galactose => alpha-D-Galactose 1-phosphate. ATP + alpha-D-Galactose <=> ADP + alpha-D-Galactose 1-phosphate (R01092, EC 2.7.1.6). Catalysed by galactokinase: MELLADRAFT_45387.
3. alpha-D-Galactose 1-phosphate + UDP-glucose <=> UDP-alpha-D-galactose + D-Glucose 1-phosphate. UDP-glucose + alpha-D-Galactose 1-phosphate <=> D-Glucose 1-phosphate + UDP-alpha-D-galactose (R00955, EC 2.7.7.12). Catalysed by UDPglucose--hexose-1-phosphate uridylyltransferase: MELLADRAFT_32219.
4. UDP-alpha-D-galactose <=> UDP-glucose. UDP-glucose <=> UDP-alpha-D-galactose (R00291, EC 5.1.3.2). Catalysed by UDP-glucose 4-epimerase: MELLADRAFT_46295, MELLADRAFT_49440.

[Further reactions]
* UDP-alpha-D-galactose <=> UDP-alpha-D-galactofuranose (R00505, EC 5.4.99.9). Catalysed by UDP-galactopyranose mutase: MELLADRAFT_45999.
* D-Tagatose 6-phosphate <=> D-Tagatose 1,6-bisphosphate. D-Tagatose 6-phosphate + ATP <=> D-Tagatose 1,6-bisphosphate + ADP (R03236, EC 2.7.1.11). Catalysed by 6-phosphofructokinase 1: MELLADRAFT_118403.
* D-Tagatose 6-phosphate <=> D-Tagatose 1,6-bisphosphate. CTP + D-Tagatose 6-phosphate <=> CDP + D-Tagatose 1,6-bisphosphate (R03237, EC 2.7.1.11). Catalysed by 6-phosphofructokinase 1: MELLADRAFT_118403.
* D-Tagatose 6-phosphate <=> D-Tagatose 1,6-bisphosphate. UTP + D-Tagatose 6-phosphate <=> UDP + D-Tagatose 1,6-bisphosphate (R03238, EC 2.7.1.11). Catalysed by 6-phosphofructokinase 1: MELLADRAFT_118403.
* D-Tagatose 6-phosphate <=> D-Tagatose 1,6-bisphosphate. ITP + D-Tagatose 6-phosphate <=> IDP + D-Tagatose 1,6-bisphosphate (R03239, EC 2.7.1.11). Catalysed by 6-phosphofructokinase 1: MELLADRAFT_118403.
* alpha-D-Glucose <=> alpha-D-Glucose 6-phosphate. ATP + alpha-D-Glucose <=> ADP + alpha-D-Glucose 6-phosphate (R01786, EC 2.7.1.1). Catalysed by hexokinase: MELLADRAFT_46113, MELLADRAFT_46171, MELLADRAFT_78129.
* alpha-D-Galactosyl-(1->3)-1D-myo-inositol <=> D-Galactose + myo-Inositol. alpha-D-Galactosyl-(1->3)-1D-myo-inositol + H2O <=> myo-Inositol + D-Galactose (R01194, EC 3.2.1.22). Catalysed by alpha-galactosidase: MELLADRAFT_39639, MELLADRAFT_64941, MELLADRAFT_69996, MELLADRAFT_93697.
* Raffinose => Sucrose. Raffinose + H2O <=> D-Galactose + Sucrose (R01103, EC 3.2.1.22). Catalysed by alpha-galactosidase: MELLADRAFT_39639, MELLADRAFT_64941, MELLADRAFT_69996, MELLADRAFT_93697.
* Sucrose => D-Glucose + D-Fructose. Sucrose + H2O <=> D-Fructose + D-Glucose (R00801, EC 3.2.1.20, 3.2.1.26). Catalysed by alpha-glucosidase: MELLADRAFT_102419; beta-fructofuranosidase: MELLADRAFT_38246, MELLADRAFT_44167.
* Raffinose => Melibiose. Raffinose + H2O <=> Melibiose + D-Fructose (R02410, EC 3.2.1.26). Catalysed by beta-fructofuranosidase: MELLADRAFT_38246, MELLADRAFT_44167.
* Melibiose => D-Galactose + D-Glucose. Melibiose + H2O <=> D-Galactose + D-Glucose (R01101, EC 3.2.1.22). Catalysed by alpha-galactosidase: MELLADRAFT_39639, MELLADRAFT_64941, MELLADRAFT_69996, MELLADRAFT_93697.
* Stachyose => D-Galactose + Raffinose. Stachyose + H2O <=> Raffinose + D-Galactose (R03634, EC 3.2.1.22). Catalysed by alpha-galactosidase: MELLADRAFT_39639, MELLADRAFT_64941, MELLADRAFT_69996, MELLADRAFT_93697.
* Stachyose => D-Gal alpha 1->6D-Gal alpha 1->6D-Glucose. Stachyose + H2O <=> D-Gal alpha 1->6D-Gal alpha 1->6D-Glucose + D-Fructose (R03635, EC 3.2.1.26). Catalysed by beta-fructofuranosidase: MELLADRAFT_38246, MELLADRAFT_44167.
* D-Gal alpha 1->6D-Gal alpha 1->6D-Glucose => Melibiose + D-Galactose. D-Gal alpha 1->6D-Gal alpha 1->6D-Glucose + H2O <=> D-Galactose + Melibiose (R05549, EC 3.2.1.22). Catalysed by alpha-galactosidase: MELLADRAFT_39639, MELLADRAFT_64941, MELLADRAFT_69996, MELLADRAFT_93697.
* D-Glucose 1-phosphate <=> UDP-glucose. UTP + D-Glucose 1-phosphate <=> Diphosphate + UDP-glucose (R00289, EC 2.7.7.9). Catalysed by UTP--glucose-1-phosphate uridylyltransferase: MELLADRAFT_44407.
* D-Glucose 1-phosphate <=> alpha-D-Glucose 6-phosphate (R00959, EC 5.4.2.2). Catalysed by phosphoglucomutase: MELLADRAFT_47141.
* 3-beta-D-Galactosyl-sn-glycerol <=> Glycerol + D-Galactose. 3-beta-D-Galactosyl-sn-glycerol + H2O <=> D-Galactose + Glycerol (R01104, EC 3.2.1.22). Catalysed by alpha-galactosidase: MELLADRAFT_39639, MELLADRAFT_64941, MELLADRAFT_69996, MELLADRAFT_93697.
* Epimelibiose <=> D-Mannose + D-Galactose. Epimelibiose + H2O <=> D-Mannose + D-Galactose (R01329, EC 3.2.1.22). Catalysed by alpha-galactosidase: MELLADRAFT_39639, MELLADRAFT_64941, MELLADRAFT_69996, MELLADRAFT_93697.
* Melibiitol <=> D-Sorbitol + D-Galactose. Melibiitol + H2O <=> D-Sorbitol + D-Galactose (R02926, EC 3.2.1.22). Catalysed by alpha-galactosidase: MELLADRAFT_39639, MELLADRAFT_64941, MELLADRAFT_69996, MELLADRAFT_93697.

[Compounds on the reference map, across all species]
UDP-glucose; D-Glucose; UDP-alpha-D-galactose; D-Fructose 6-phosphate; Sucrose; D-Fructose; D-Glucose 1-phosphate; Glycerone phosphate; Glycerol; D-Glyceraldehyde 3-phosphate; D-Galactose; myo-Inositol; D-Mannose; Lactose; alpha-D-Glucose; alpha-D-Galactose 1-phosphate; Raffinose; D-Glyceraldehyde; alpha-D-Glucose 6-phosphate; D-Sorbitol; D-Tagatose; D-Galactonate; alpha-D-Galactose; D-Tagatose 6-phosphate; D-Galactose 6-phosphate; N-Acetyl-D-galactosamine; 2-Dehydro-3-deoxy-D-galactonate; alpha-D-Galactosyl-(1->3)-1D-myo-inositol; 2-Dehydro-3-deoxy-6-phospho-D-galactonate; Stachyose; Galactitol; D-Galactosamine; D-Galactono-1,5-lactone; D-Galactono-1,4-lactone; UDP-alpha-D-galactofuranose; D-Tagatose 1,6-bisphosphate; Lactose 6'-phosphate; Melibiitol; Epimelibiose; 3-beta-D-Galactosyl-sn-glycerol; Melibiose; D-Gal alpha 1->6D-Gal alpha 1->6D-Glucose; Galactan; Galactitol 1-phosphate; N-Acetyl-D-galactosamine 6-phosphate; D-Galactosamine 6-phosphate

[Modules complete in this genome]
* Galactose degradation, Leloir pathway, galactose => alpha-D-glucose-1P (M00632)
* UDP-Gal biosynthesis, Gal => UDP-Gal (M00554)
* UDP-Galf biosynthesis, UDP-Glc => UDP-Galf (M01004)

[Related pathways]
* Glycolysis / Gluconeogenesis; Pentose phosphate pathway; Pentose and glucuronate interconversions; Fructose and mannose metabolism; Amino sugar and nucleotide sugar metabolism
